EMBL GEMs Nostoc punctiforme PCC 73102 ATCC 29133 PCC 73102: Transport
Organism: Nostoc punctiforme PCC 73102 ATCC 29133 PCC 73102
51 reactions and 36 genes.
The model file names no subsystems; reactions are grouped by the subsystem or pathway that their identifiers have in BiGG, VMH, KEGG or MetaCyc, so a group may be only a fragment of its pathway.

- Adenosine [extracellular space] + H+ [extracellular space] → Adenosine [cytosol] + H+ [cytosol]. Adenosine transport in via proton symport, encoded by WP_012408986.1.
- L-Arabinose [extracellular space] + H+ [extracellular space] ⇌ L-Arabinose [cytosol] + H+ [cytosol]. L-arabinose transport via proton symport, encoded by WP_012410444.1.
- ATP [cytosol] + H2O [cytosol] + Butanesulfonate [extracellular space] → ADP [cytosol] + H+ [cytosol] + Phosphate [cytosol] + Butanesulfonate [cytosol]. Butanesulfonate transport via ABC system, no gene assigned.
- ATP [cytosol] + Calcium [cytosol] + H2O [cytosol] → ADP [cytosol] + H+ [cytosol] + Phosphate [cytosol] + Calcium [extracellular space]. Calcium efflux  via ABC system (EC 3.6.3, 3.6.3.8), encoded by WP_012412396.1.
- ATP [cytosol] + Cadmium [cytosol] + H2O [cytosol] → ADP [cytosol] + H+ [cytosol] + Phosphate [cytosol] + Cadmium [extracellular space]. Cadmium transport out via ABC system (EC 3.6.3.46), encoded by WP_012407336.1.
- Cadmium [cytosol] + H+ [extracellular space] + Potassium [extracellular space] → H+ [cytosol] + Potassium [cytosol] + Cadmium [extracellular space]. Cadminum transport out via antiport, encoded by WP_012407484.1.
- ATP [cytosol] + H2O [cytosol] + Choline [extracellular space] → ADP [cytosol] + Choline [cytosol] + H+ [cytosol] + Phosphate [cytosol]. Choline transport via ABC system, encoded by WP_012409202.1 and WP_041565388.1.
- Cytidine [extracellular space] + H+ [extracellular space] → Cytidine [cytosol] + H+ [cytosol]. Cytidine transport in via proton symport, encoded by WP_012408986.1.
- H+ [extracellular space] + Diacetyl [cytosol] → H+ [cytosol] + Diacetyl [extracellular space]. Diacetyl transport out via proton antiport, no gene assigned.
- ATP [cytosol] + H2O [cytosol] + Ethanesulfonate [extracellular space] → ADP [cytosol] + H+ [cytosol] + Phosphate [cytosol] + Ethanesulfonate [cytosol]. Ethanesulfonate transport via ABC system, no gene assigned.
- ATP [cytosol] + H2O [cytosol] + Fe2+ [extracellular space] → ADP [cytosol] + Fe2+ [cytosol] + H+ [cytosol] + Phosphate [cytosol]. Iron (II) transport via ABC system, encoded by WP_012409683.1.
- Fe3+ [extracellular space] → Fe3+ [cytosol]. Ferric iron uptake, plasma membrane, no gene assigned.
- D-Fructose [periplasm] + H+ [periplasm] → D-Fructose [cytosol] + H+ [cytosol]. D-fructose transport in via proton symport (periplasm), encoded by WP_012411593.1.
- D-Galactose [extracellular space] + H+ [extracellular space] → D-Galactose [cytosol] + H+ [cytosol]. D galactose transport in via proton symport, encoded by WP_012410444.1.
- Phosphoenolpyruvate [cytosol] + Galactitol [extracellular space] → Galactitol 1-phosphate [cytosol] + Pyruvate [cytosol]. Galactitol transport via PEP:Pyr PTS, no gene assigned.
- D-Galacturonate [extracellular space] + H+ [extracellular space] ⇌ D-Galacturonate [cytosol] + H+ [cytosol]. D-galacturonate transport via proton symport, reversible, encoded by WP_012407436.1.
- D-Glucuronate [extracellular space] + H+ [extracellular space] ⇌ D-Glucuronate [cytosol] + H+ [cytosol]. D-glucuronate transport via proton symport, reversible, encoded by WP_012407436.1.
- ATP [cytosol] + H2O [cytosol] + L-Glutamate [extracellular space] → ADP [cytosol] + L-Glutamate [cytosol] + H+ [cytosol] + Phosphate [cytosol]. L-glutamate transport via ABC system (EC 3.6.3.21), encoded by WP_012412537.1 and WP_041566465.1.
- ATP [cytosol] + H2O [cytosol] + Glycine [periplasm] → ADP [cytosol] + Glycine [cytosol] + H+ [cytosol] + Phosphate [cytosol]. Glycine transport via ABC system, encoded by WP_012407914.1 and WP_012409299.1 and WP_012410181.1 and WP_012410273.1 and WP_012410274.1.
- Glycine betaine [extracellular space] + H+ [extracellular space] ⇌ Glycine betaine [cytosol] + H+ [cytosol]. Glycine betaine transport via proton symport, reversible, no gene assigned.
- ATP [cytosol] + H2O [cytosol] + Glycerol 3-phosphate [extracellular space] → ADP [cytosol] + Glycerol 3-phosphate [cytosol] + H+ [cytosol] + Phosphate [cytosol]. Sn-Glycerol 3-phosphate transport via ABC system (EC 3.6.3.20), encoded by WP_012408401.1 and WP_012411897.1 and WP_012412250.1.
- Carbonic acid [extracellular space] ⇌ Carbonic acid [cytosol]. H2CO3TP, no gene assigned.
- H+ [periplasm] + Hexadecanoate (n-C16:0) [periplasm] → H+ [cytosol] + Hexadecanoate (n-C16:0) [cytosol]. Hexadecanoate transport via proton symport, encoded by WP_083782455.1.
- Indole 3 acetaldehyde [cytosol] ⇌ Indole 3 acetaldehyde [extracellular space]. Indoleacetaldehyde transport  extracellular, no gene assigned.
- H+ [extracellular space] + L-Isoleucine [extracellular space] ⇌ H+ [cytosol] + L-Isoleucine [cytosol]. L isoleucine reversible transport via proton symport, no gene assigned.
- H+ [extracellular space] + Myo-Inositol [extracellular space] ⇌ H+ [cytosol] + Myo-Inositol [cytosol]. Inositol transport in via proton symport, no gene assigned.
- ATP [cytosol] + H2O [cytosol] + Isethionate [extracellular space] → ADP [cytosol] + H+ [cytosol] + Phosphate [cytosol] + Isethionate [cytosol]. Isethionate transport via ABC system, no gene assigned.
- ATP [cytosol] + H2O [cytosol] + Maltoheptaose [extracellular space] → ADP [cytosol] + H+ [cytosol] + Maltoheptaose [cytosol] + Phosphate [cytosol]. MALTHPabc, no gene assigned.
- Magnesium [extracellular space] → Magnesium [cytosol]. Magnesium transport in/out via permease (no H+), encoded by WP_012407976.1.
- H+ [extracellular space] + Mn2+ [extracellular space] → H+ [cytosol] + Mn2+ [cytosol]. Manganese transport in via proton symport, encoded by WP_012406965.1 or WP_012409264.1.
- H+ [periplasm] + Ammonium [periplasm] → H+ [cytosol] + Ammonium [cytosol]. Ammonia ireversible transport (periplasm), encoded by WP_012410978.1.
- H+ [periplasm] + Undecaprenyl diphosphate galactose-rhamnose-mannose-abequose-acetyl [cytosol] → H+ [cytosol] + Undecaprenyl diphosphate galactose-rhamnose-mannose-abequose-acetyl [periplasm]. O-antigen unit (O5) translocase, no gene assigned.
- Undecaprenyl diphosphate galactose-rhamnose-mannose-abequose-acetyl [periplasm] → Undecaprenyl diphosphate galactose-rhamnose-mannose-abequose-acetyl [extracellular space]. O-antigen unit (O5) translocase, no gene assigned.
- Phthiocerol dimycocerosate A (Mtb) [cytosol] → Phthiocerol dimycocerosate A (Mtb) [extracellular space]. Pdima translocase, no gene assigned.
- ATP [cytosol] + H2O [cytosol] + Phosphate [extracellular space] → ADP [cytosol] + H+ [cytosol] + 2 Phosphate [cytosol]. Phosphate transport via ABC system (EC 3.6.3.27), encoded by WP_012407653.1.
- 3 Sodium [extracellular space] + Phosphate [extracellular space] → 3 Sodium [cytosol] + Phosphate [cytosol]. Phosphate transport in/out via three Na+ symporter, no gene assigned.
- ATP [cytosol] + H2O [cytosol] + L-Proline [extracellular space] → ADP [cytosol] + H+ [cytosol] + Phosphate [cytosol] + L-Proline [cytosol]. L-proline transport via ABC system, encoded by WP_012409202.1 and WP_041565388.1.
- ATP [cytosol] + H2O [cytosol] + Putrescine [extracellular space] → ADP [cytosol] + H+ [cytosol] + Phosphate [cytosol] + Putrescine [cytosol]. Putrescine transport via ABC system (EC 3.6.3.31), encoded by WP_012409188.1 and WP_012412239.1 and WP_041565565.1 and WP_086000601.1.
- ATP [cytosol] + H2O [cytosol] + L-Serine [periplasm] → ADP [cytosol] + H+ [cytosol] + Phosphate [cytosol] + L-Serine [cytosol]. L-serine transport via ABC system (periplasm), encoded by WP_012407914.1 and WP_012409299.1 and WP_012410181.1 and WP_012410273.1 and WP_012410274.1.
- H+ [extracellular space] + Sulfate [extracellular space] → H+ [cytosol] + Sulfate [cytosol]. Sulfate transport in via proton symport, encoded by WP_012409265.1 or WP_012409526.1 or WP_012411460.1.
- ATP [cytosol] + H2O [cytosol] + Spermidine [extracellular space] → ADP [cytosol] + H+ [cytosol] + Phosphate [cytosol] + Spermidine [cytosol]. Spermidine transport via ABC system (EC 3.6.3.31), encoded by WP_012409188.1 and WP_012412239.1 and WP_041565565.1 and WP_086000601.1.
- Sulfur [extracellular space] ⇌ Sulfur [cytosol]. Sulfur diffusion, spontaneous (no gene).
- ATP [cytosol] + H2O [cytosol] + Sulfoacetate [extracellular space] → ADP [cytosol] + H+ [cytosol] + Phosphate [cytosol] + Sulfoacetate [cytosol]. Sulfoacetate transport via ABC system, no gene assigned.
- H+ [extracellular space] + Thymidine [extracellular space] → H+ [cytosol] + Thymidine [cytosol]. Thymidine transport in via proton symport, encoded by WP_012408986.1.
- H+ [extracellular space] + Urate [extracellular space] ⇌ H+ [cytosol] + Urate [cytosol]. Urate permease, no gene assigned.
- Citrate [extracellular space] + H+ [extracellular space] + Zinc [extracellular space] → Citrate [cytosol] + H+ [cytosol] + Zinc [cytosol]. Citrate transport in via Zn complex, no gene assigned.
- Zinc [cytosol] + H+ [extracellular space] + Potassium [extracellular space] → H+ [cytosol] + Potassium [cytosol] + Zinc [extracellular space]. Zinc transport out via antiport, encoded by WP_012407484.1.
- ATP [cytosol] + H2O [cytosol] + Co2+ [extracellular space] → ADP [cytosol] + Co2+ [cytosol] + H+ [cytosol] + Phosphate [cytosol]. Cobalt transport via ABC system, encoded by WP_012408390.1 and WP_012410873.1 and WP_012411735.1.
- Co2+ [cytosol] ⇌ Co2+ [extracellular space]. Cobalt (Co+2) transport via diffusion (extracellular to cytoplasm), encoded by WP_012407976.1.
- ATP [cytosol] + H2O [cytosol] + Cu2+ [extracellular space] → ADP [cytosol] + Cu2+ [cytosol] + H+ [cytosol] + Phosphate [cytosol]. Copper transport via ABC system (EC 3.6.3.4), no gene assigned.
- ATP [cytosol] + Cu2+ [cytosol] + H2O [cytosol] → ADP [cytosol] + H+ [cytosol] + Phosphate [cytosol] + Cu2+ [extracellular space]. Copper export via ATPase (EC 3.6.3.4), encoded by WP_012407336.1.

Genes: WP_012408986.1, WP_012410444.1, WP_012412396.1, WP_012407336.1, WP_012407484.1, WP_012409202.1, WP_041565388.1, WP_012408390.1, WP_012410873.1, WP_012411735.1, WP_012407976.1, WP_012409683.1, WP_012411593.1, WP_012407436.1, WP_012412537.1, WP_041566465.1, WP_012407914.1, WP_012409299.1, WP_012410181.1, WP_012410273.1, WP_012410274.1, WP_012408401.1, WP_012411897.1, WP_012412250.1, WP_083782455.1, WP_012406965.1, WP_012409264.1, WP_012410978.1, WP_012407653.1, WP_012409188.1, WP_012412239.1, WP_041565565.1, WP_086000601.1, WP_012409265.1, WP_012409526.1, WP_012411460.1